Pyrimidine salvage in Pseudemcibacter aquimaris Y4

Genome GCF_028869115.1 (Alphaproteobacteria); 5 of 11 orthologous groups present.

- SsnA, Cytosine deaminase (COG0402; EC 3.5.4.1): KW060_RS00465 (WP_249036509.1, 448 aa)
  cytosine + H2O + H(+) = uracil + NH4(+)
- Upp, Uracil phosphoribosyltransferase (COG0035; EC 2.4.2.9): KW060_RS02510 (WP_249037013.1, 209 aa)
  UMP + diphosphate = 5-phospho-alpha-D-ribose 1-diphosphate + uracil
- Udk, Uridine kinase (COG0572; EC 2.7.1.48): KW060_RS12015 (WP_249037084.1, 199 aa)
  (1) uridine + ATP = UMP + ADP + H(+). (2) cytidine + ATP = CMP + ADP + H(+)
- NrdB, Ribonucleotide reductase beta subunit (COG0208; EC 1.17.4.1): KW060_RS00120 (WP_249036443.1, 319 aa)
  a 2'-deoxyribonucleoside 5'-diphosphate + [thioredoxin]-disulfide + H2O = a ribonucleoside 5'-diphosphate + [thioredoxin]-dithiol
- NrdA, Ribonucleotide reductase alpha subunit (COG0209; EC 1.17.4.1): KW060_RS00115 (WP_249036442.1, 613 aa), KW060_RS09475 (WP_249034578.1, 1210 aa)
  a 2'-deoxyribonucleoside 5'-diphosphate + [thioredoxin]-disulfide + H2O = a ribonucleoside 5'-diphosphate + [thioredoxin]-dithiol
Not found in this genome: Cdd (COG0295), PyrR (COG2065), DeoA (COG0213), Tdk (COG1435), Udp (COG2820), URH1 (COG1957)
